MapMan bin: RNA processing > pre-mRNA splicing > U2-type-intron-specific major spliceosome > U2 small nuclear ribonucleoprotein particle (snRNP) > snRNP-associated protein (SR140)
Species: Selaginella moellendorffii
Database: MapMan bin assignment (PLAZA 5.0)
Identifier: 16.2.1.2.10
Parent bin: RNA processing > pre-mRNA splicing > U2-type-intron-specific major spliceosome > U2 small nuclear ribonucleoprotein particle (snRNP)

Genes assigned to this bin (1):
- SMO347G0495
